TRNA-queuosine biosynthesis in Propioniferax innocua

Class: tRNA modification. Proteins placed by automatic annotation (unreviewed entries).

Member: tRNA-guanosine(34) preQ1 transglycosylase (EC 2.4.2.29). Genes: tgt (FB460_0559, A0A542ZRD2)
  7-aminomethyl-7-carbaguanine + guanosine(34) in tRNA = 7-aminomethyl-7-carbaguanosine(34) in tRNA + guanine [RHEA:24104]
